Glycosaminoglycan biosynthesis - chondroitin sulfate / dermatan sulfate - Mesitornis unicolor (brown roatelo)
KEGG pathway mui00532
Organism: Mesitornis unicolor (brown roatelo) (Eukaryotes > Animals > Birds > other Neoaves)
Derived from the reference map by orthology, which does not show that the pathway is active here.
Class: Metabolism > Glycan biosynthesis and metabolism

Glycosaminoglycan biosynthesis, chondroitin sulfate backbone (module M00058, complete in this genome)
1) (Gal)2 (GlcA)1 (Xyl)1 (Ser)1 => (Gal)2 (GalNAc)1 (GlcA)1 (Xyl)1 (Ser)1. UDP-N-acetyl-D-galactosamine + G00157 <=> UDP + G00158 (R05929, EC 2.4.1.174). Catalysed by chondroitin sulfate N-acetylgalactosaminyltransferase 1/2: CSGALNACT2 (104539156), CSGALNACT1 (104540653).
2) (Gal)2 (GalNAc)1 (GlcA)1 (Xyl)1 (Ser)1 => (Gal)2 (GalNAc)1 (GlcA)2 (Xyl)1 (Ser)1. UDP-D-glucuronate + G00158 <=> UDP + G00159 (R05931, EC 2.4.1.226). Catalysed by chondroitin polymerizing factor: CHPF (104542362); chondroitin polymerizing factor 2: CHPF2 (104548436); chondroitin sulfate synthase: 104535675, CHSY1 (104534844).
3) (Gal)2 (GalNAc)1 (GlcA)2 (Xyl)1 (Ser)1 => (Gal)2 (GalNAc)2 (GlcA)2 (Xyl)1 (Ser)1. UDP-N-acetyl-D-galactosamine + G00159 <=> UDP + G00160 (R05932, EC 2.4.1.175). Catalysed by chondroitin polymerizing factor: CHPF; chondroitin sulfate synthase: 104535675, CHSY1.

Glycosaminoglycan biosynthesis, linkage tetrasaccharide (module M00057, partly present)
1) [Protein]-L-serine => (Xyl)1 (Ser)1. UDP-D-xylose + [Protein]-L-serine <=> UDP + G00154 (R05925, EC 2.4.2.26). Catalysed by protein xylosyltransferase: XYLT1 (104544087), XYLT2 (104533839).
2) (Xyl)1 (Ser)1 => (Gal)1 (Xyl)1 (Ser)1. UDP-D-galactose + G00154 <=> UDP + G00155 (R05926, EC 2.4.1.133). Catalysed by xylosylprotein 4-beta-galactosyltransferase: B4GALT7 (104536969).
3) (Gal)1 (Xyl)1 (Ser)1 => (Gal)2 (Xyl)1 (Ser)1. UDP-D-galactose + G00155 <=> UDP + G00156 (R05927, EC 2.4.1.134). Catalysed by galactosylxylosylprotein 3-beta-galactosyltransferase: B3GALT6 (104534116).
4) (Gal)2 (Xyl)1 (Ser)1 => (Gal)2 (GlcA)1 (Xyl)1 (Ser)1. Reaction R05928. No gene is listed for this step.

Further reactions
Chondroitin <=> Dermatan (R04104, EC 5.1.3.19). Catalysed by chondroitin-glucuronate 5-epimerase: DSE (104548934), DSEL (104538191).

Other genes on the map
CHST11 (104547913): carbohydrate sulfotransferase 11 [K01017; EC 2.8.2.5]
CHST12 (104545529): carbohydrate sulfotransferase 12 [K04742; EC 2.8.2.5]
104543569: carbohydrate sulfotransferase 11-like [K07779; EC 2.8.2.5]
CHST3 (104538180): carbohydrate sulfotransferase 3 [K01020; EC 2.8.2.17]
104539290: carbohydrate sulfotransferase 15-like [K08106; EC 2.8.2.33]
UST (104541229): uronyl 2-sulfotransferase [K03193; EC 2.8.2.-]
CHST14 (104541477): carbohydrate sulfotransferase 14 [K08105; EC 2.8.2.35]

Modules complete in this genome
Glycosaminoglycan biosynthesis, chondroitin sulfate backbone (M00058)
